Coenzyme F0 biosynthesis in Nocardioides soli

Class: Cofactor biosynthesis. Proteins placed by automatic annotation (unreviewed entries).

Member: 5-amino-6-(D-ribitylamino)uracil--L-tyrosine 4-hydroxyphenyl transferase (EC 2.5.1.147); 7,8-didemethyl-8-hydroxy-5-deazariboflavin synthase (EC 4.3.1.32). Genes: FHU40_001132 (A0A7W4VT73), FHU40_002688 (A0A7W4VWC9)
  5-amino-6-(D-ribitylamino)uracil + L-tyrosine + S-adenosyl-L-methionine = 5-amino-5-(4-hydroxybenzyl)-6-(D-ribitylimino)-5,6-dihydrouracil + 2-iminoacetate + 5'-deoxyadenosine + L-methionine + H(+) [RHEA:55200]
  5-amino-5-(4-hydroxybenzyl)-6-(D-ribitylimino)-5,6-dihydrouracil + S-adenosyl-L-methionine = 7,8-didemethyl-8-hydroxy-5-deazariboflavin + 5'-deoxyadenosine + L-methionine + NH4(+) + H(+) [RHEA:55204]
